GMP biosynthesis via salvage pathway in Limoniibacter endophyticus

Class: Purine metabolism. Proteins placed by automatic annotation (unreviewed entries).

Sub-pathway: GMP from guanine
Step 1 of 1: hypoxanthine phosphoribosyltransferase (EC 2.4.2.8); xanthine phosphoribosyltransferase (EC 2.4.2.22). Genes: gpt (GCM10010136_25880, A0A8J3DIS8)
  GMP + diphosphate = guanine + 5-phospho-alpha-D-ribose 1-diphosphate [RHEA:25424]
  IMP + diphosphate = hypoxanthine + 5-phospho-alpha-D-ribose 1-diphosphate [RHEA:17973]
  XMP + diphosphate = xanthine + 5-phospho-alpha-D-ribose 1-diphosphate [RHEA:10800]
